Thiamine metabolism - Dolichospermum compactum
KEGG pathway dcm00730
Organism: Dolichospermum compactum (Prokaryotes > Bacteria > Cyanobacteriota > Dolichospermum)
Genes are placed on KEGG's reference pathway by orthology. The organism may not use every step.
Only part of this genome's gene assignments is listed here.
Class: Metabolism > Metabolism of cofactors and vitamins

[Thiamine biosynthesis, prokaryotes, AIR (+ DXP/tyrosine) => TMP/TPP (module M00127, partly present)]
1. Sulfur-carrier protein => Adenylyl-[sulfur-carrier protein]. Reaction R07459.
2. Adenylyl-[sulfur-carrier protein] => Thiocarboxy-[sulfur-carrier protein]. Reaction R07461.
3. New starting compound: L-Tyrosine => Iminoglycine. Reaction R10246.
4. 1-Deoxy-D-xylulose 5-phosphate + Iminoglycine + Thiocarboxy-[sulfur-carrier protein] => 2-[(2R,5Z)-2-Carboxy-4-methylthiazol-5(2H)-ylidene]ethyl phosphate. 1-Deoxy-D-xylulose 5-phosphate + Iminoglycine + Thiocarboxy-[sulfur-carrier protein] <=> 2-[(2R,5Z)-2-Carboxy-4-methylthiazol-5(2H)-ylidene]ethyl phosphate + Sulfur-carrier protein + 2 H2O (R10247, EC 2.8.1.10). Catalysed by thiazole synthase: NIES806_06400.
5. 2-[(2R,5Z)-2-Carboxy-4-methylthiazol-5(2H)-ylidene]ethyl phosphate => 2-(2-Carboxy-4-methylthiazol-5-yl)ethyl phosphate. Reaction R09977.
6. New starting compound: Aminoimidazole ribotide => 4-Amino-2-methyl-5-(phosphooxymethyl)pyrimidine. Aminoimidazole ribotide + S-Adenosyl-L-methionine <=> 4-Amino-2-methyl-5-(phosphooxymethyl)pyrimidine + 5'-Deoxyadenosine + L-Methionine + Formate + CO (R03472, EC 4.1.99.17). Catalysed by phosphomethylpyrimidine synthase: thiC (NIES806_32440).
7. 4-Amino-2-methyl-5-(phosphooxymethyl)pyrimidine => 4-Amino-5-hydroxymethyl-2-methylpyrimidine diphosphate. ATP + 4-Amino-2-methyl-5-(phosphooxymethyl)pyrimidine <=> ADP + 4-Amino-5-hydroxymethyl-2-methylpyrimidine diphosphate (R04509, EC 2.7.4.7). Catalysed by hydroxymethylpyrimidine/phosphomethylpyrimidine kinase: NIES806_46400.
8. 4-Amino-5-hydroxymethyl-2-methylpyrimidine diphosphate + 2-(2-Carboxy-4-methylthiazol-5-yl)ethyl phosphate => Thiamin monophosphate. 4-Amino-5-hydroxymethyl-2-methylpyrimidine diphosphate + 2-(2-Carboxy-4-methylthiazol-5-yl)ethyl phosphate <=> Thiamin monophosphate + Diphosphate + CO2 (R10712, EC 2.5.1.3). Catalysed by thiamine-phosphate pyrophosphorylase: NIES806_33940.
9. Thiamin monophosphate => Thiamin diphosphate. ATP + Thiamin monophosphate <=> ADP + Thiamin diphosphate (R00617, EC 2.7.4.16). Catalysed by thiamine-monophosphate kinase: NIES806_13300.

[Thiamine salvage pathway, HMP/HET => TMP (module M00899, partly present)]
1. 5-(2-Hydroxyethyl)-4-methylthiazole => 4-Methyl-5-(2-phosphooxyethyl)thiazole. Reaction R04448.
2. New starting compound: 4-Amino-5-hydroxymethyl-2-methylpyrimidine => 4-Amino-2-methyl-5-(phosphooxymethyl)pyrimidine. ATP + 4-Amino-5-hydroxymethyl-2-methylpyrimidine <=> ADP + 4-Amino-2-methyl-5-(phosphooxymethyl)pyrimidine (R03471, EC 2.7.1.49). Catalysed by hydroxymethylpyrimidine/phosphomethylpyrimidine kinase: NIES806_46400.
3. 4-Amino-2-methyl-5-(phosphooxymethyl)pyrimidine => 4-Amino-5-hydroxymethyl-2-methylpyrimidine diphosphate. Reaction R04509 (NIES806_46400), as in step 7 of module M00127.
4. 4-Amino-5-hydroxymethyl-2-methylpyrimidine diphosphate + 4-Methyl-5-(2-phosphooxyethyl)thiazole => Thiamin monophosphate. 4-Amino-5-hydroxymethyl-2-methylpyrimidine diphosphate + 4-Methyl-5-(2-phosphooxyethyl)thiazole <=> Diphosphate + Thiamin monophosphate (R03223, EC 2.5.1.3). Catalysed by thiamine-phosphate pyrophosphorylase: NIES806_33940.

[Further reactions]
- Thiamin monophosphate => Thiamine. Thiamin monophosphate + H2O <=> Thiamine + Orthophosphate (R02135, EC 3.1.3.1, 3.1.3.100). Catalysed by alkaline phosphatase: NIES806_18060; ribosome biogenesis GTPase / thiamine phosphate phosphatase: NIES806_19980.
- Thiamin diphosphate => Thiamin monophosphate. Thiamin diphosphate + H2O <=> Thiamin monophosphate + Orthophosphate (R00615, EC 3.6.1.-). Catalysed by ribosome biogenesis GTPase / thiamine phosphate phosphatase: NIES806_19980.
- Thiamin diphosphate => Thiamin triphosphate. Thiamin diphosphate + ADP <=> Thiamin triphosphate + AMP (R11319, EC 2.7.4.3). Catalysed by adenylate kinase: adk (NIES806_11300), NIES806_19890, NIES806_35350.
- D-Glyceraldehyde 3-phosphate + Pyruvate => 1-Deoxy-D-xylulose 5-phosphate. Pyruvate + D-Glyceraldehyde 3-phosphate <=> 1-Deoxy-D-xylulose 5-phosphate + CO2 (R05636, EC 2.2.1.7). Catalysed by 1-deoxy-D-xylulose-5-phosphate synthase: NIES806_27850.
- [Enzyme]-cysteine + L-Cysteine => [Enzyme]-S-sulfanylcysteine. [Enzyme]-cysteine + L-Cysteine <=> [Enzyme]-S-sulfanylcysteine + L-Alanine (R07460, EC 2.8.1.7). Catalysed by cysteine desulfurase: nifS (NIES806_12800), NIES806_17920, NIES806_23560.
